Ligand: SERPINC1
Organism: Equus caballus

Receptors in cell-cell communication lists:
1. LRP1: listed by ConnectomeDB2025; inferred from the human pair; PMID 8626456
2. NRP1: listed by ConnectomeDB2025; inferred from the human pair; PMID 15695515